Type II secretion/Type IV pili in Caproicibacter fermentans 7D4C2

Genome GCF_014303955.1 (Clostridia); 1 of 27 orthologous groups present.

- GspO, Type II secretion system/type IV prepilin peptidase GspO/PulO/PilD (COG1989): HCR03_RS14290 (WP_187034891.1, 142 aa), HCR03_RS14855 (WP_187035097.1, 142 aa)
Not found in this genome: EpsS (COG6003), FimT (COG4970), GspC (COG3031), GspD (COG1450), GspE (COG2804), GspF (COG1459), GspL (COG4972), GspM (COG3166), GspN (COG6001), GspO (COG2165), GspS (COG6002), ComE (COG4796), PulJ (COG4795), PilO (COG3167), FimV (COG3170), PilA (COG4969), PilE (COG4968), PilF (COG3063), PilJ (COG6004), PilT (COG2805), PilV (COG4967), PilW (COG4966), PilX (COG4726), PilY1 (COG3419), PilX2 (COG6006), PilY2 (COG6005)
